Nitrogen metabolism in Deinococcus geothermalis DSM 11300
Subsystem of EMBL GEMs Deinococcus geothermalis DSM 11300, a genome-scale metabolic model of Deinococcus geothermalis DSM 11300. It holds 6 reactions and 4 genes.
The model file names no subsystems; reactions are grouped by the subsystem or pathway that their identifiers have in BiGG, VMH, KEGG or MetaCyc, so a group may be only a fragment of its pathway.

- Agmatine + H2O => H+ + Ammonium + N-Carbamoylputrescine in the cytosol. Agmatine deaminase (EC 3.5.3.12), encoded by WP_041220856.1.
- 2 H+ + 2 H2O + N-Carbamoylputrescine => Bicarbonate + Ammonium + Putrescine in the cytosol. N-carbamoylputrescine amidohydrolase, no gene assigned.
- Allantoin + H2O => Allantoate + H+ in the cytosol. Allantoinase (EC 3.5.2.5), encoded by WP_011525957.1.
- CO2 + 5,10-Methylenetetrahydrofolate + NADH + Ammonium => Glycine + NAD+ + 5,6,7,8-Tetrahydrofolate in the cytosol. GLYCL 2 (EC 2.1.2.10), encoded by WP_011531027.1.
- CO2 + H2O <=> Carbonic acid in the cytosol. Carboxylic acid dissociation, encoded by WP_011531311.1.
- 2 H+ + H2O + (-)-Ureidoglycolate => CO2 + Glyoxylate + 2 Ammonium in the cytosol. Ureidoglycolate hydrolase (EC 3.5.3.19), no gene assigned.

Genes: WP_041220856.1, WP_011525957.1, WP_011531027.1, WP_011531311.1